Tryptophan metabolism in Accumulibacter phosphatis (strain UW-1)
Subsystem of Path2Models BMID000000140997, a genome-scale metabolic model of Accumulibacter phosphatis (strain UW-1). It holds 12 reactions and 25 genes.
The model assigns no subsystems; reactions are grouped by the KEGG pathway of their KEGG reaction, so a group may be only a fragment of its pathway. Arrows are two-way because the pipeline did not curate directions.

1. (S)-3-Hydroxybutanoyl-CoA hydro-lyase (MNXR1863_i), EC 4.2.1.-, 4.2.1.116, 4.2.1.17, 4.2.1.55
   H2O + crotonoyl-CoA(4-) <-> (S)-3-hydroxybutanoyl-CoA(4-)  (intracellular)
   Genes: CAP2UW1_2373 or CAP2UW1_3194 or CAP2UW1_3462 or MetaCyc_GHXL_1078_MONOMER or MetaCyc_GHXL_1149_MONOMER or MetaCyc_GHXL_1253_MONOMER or MetaCyc_GHXL_2397_MONOMER or MetaCyc_GHXL_2783_MONOMER or MetaCyc_GHXL_3224_MONOMER or MetaCyc_GHXL_4370_MONOMER
   KEGG R03026

2. (S)-3-Hydroxybutanoyl-CoA:NAD+ oxidoreductase (MNXR2899_i), EC 1.1.1.157, 1.1.1.211, 1.1.1.35
   H(+) + NADH(2-) + acetoacetyl-CoA(4-) <-> (S)-3-hydroxybutanoyl-CoA(4-) + NAD(+)  (intracellular)
   Genes: CAP2UW1_3459 or CAP2UW1_3462 or CAP2UW1_2758
   KEGG R01975

3. 2-oxoadipate dehydrogenase complex (MNXR103_i), EC 1.2.1.52, 1.2.4.2, 1.8.1.4, 2.3.1.61
   CoA + 2-oxoadipate(2-) + NAD(+) <-> NADH(2-) + CO(2) + glutaryl-CoA(5-)  (intracellular)
   Genes: CAP2UW1_2388
   KEGG R01933

4. Glutaryl-CoA:(acceptor) 2,3-oxidoreductase (decarboxylating) (MNXR58248_i), EC 1.3.8.6, 1.3.99.7
   CO(2) + crotonoyl-CoA(4-) + a reduced electron-transfer flavoprotein <-> Electron-transferring flavoprotein + glutaryl-CoA(5-)  (intracellular)
   Genes: CAP2UW1_3028
   KEGG R02488

5. 3-(indol-3-yl)pyruvate carboxy-lyase [(2-indol-3-yl)acetaldehyde-forming] (MNXR3106_i), EC 4.1.1.43, 4.1.1.74
   H(+) + 3-(indol-3-yl)pyruvate <-> CO(2) + indole-3-acetaldehyde  (intracellular)
   Genes: CAP2UW1_2653 or MetaCyc_GHXL_2679_MONOMER
   KEGG R01974

6. L-tryptophan:oxygen 2-oxidoreductase (decarboxylating) (MNXR7538_i), EC 1.13.12.3
   dioxygen + L-tryptophan zwitterion <-> CO(2) + H2O + indole-3-acetamide  (intracellular)
   KEGG R00679

7. Indole-3-acetamide amidohydrolase (MNXR55042_i), EC 3.5.1.4
   H2O + indole-3-acetamide <-> NH4(+) + indole-3-acetate  (intracellular)
   Genes: MetaCyc_GHXL_696_MONOMER
   KEGG R03096

8. 3-Indoleacetonitrile aminohydrolase (MNXR3912_i), EC 3.5.5.1
   H(+) + indole-3-acetonitrile + 2 H2O <-> H(+) + NH4(+) + indole-3-acetate  (intracellular)
   Genes: CAP2UW1_4066 or MetaCyc_GHXL_2633_MONOMER or MetaCyc_GHXL_4108_MONOMER
   KEGG R03093

9. Indole-3-acetamide hydro-lyase (MNXR15529_i), EC 4.2.1.84
   indole-3-acetamide <-> indole-3-acetonitrile + H2O  (intracellular)
   KEGG R04020

10. Acetyl-CoA:acetyl-CoA C-acetyltransferase (MNXR341_i), EC 2.3.1.16, 2.3.1.9
   CoA + acetoacetyl-CoA(4-) <-> 2 acetyl-CoA(4-)  (intracellular)
   Genes: CAP2UW1_2144 or CAP2UW1_3189 or CAP2UW1_3463
   KEGG R00238

11. R02670 (MNXR46091_i), EC 1.11.1.21, 1.11.1.6
   2 H(+) + 2 hydrogen peroxide + 2 superoxide + Cinnavalininate <-> 2 3-hydroxyanthranilate + 4 dioxygen  (intracellular)
   Genes: CAP2UW1_2325 or CAP2UW1_2411
   KEGG R02670

12. R04293 (MNXR4558_i)
   H2O + quinolinate(2-) <-> cis,cis-2-amino-3-(3-oxoprop-1-enyl)but-2-enedioate  (intracellular)
   KEGG R04293

Genes: CAP2UW1_3459, CAP2UW1_3462, CAP2UW1_2758, CAP2UW1_2373, CAP2UW1_3194, MetaCyc_GHXL_1078_MONOMER, MetaCyc_GHXL_1149_MONOMER, MetaCyc_GHXL_1253_MONOMER, MetaCyc_GHXL_2397_MONOMER, MetaCyc_GHXL_2783_MONOMER, MetaCyc_GHXL_3224_MONOMER, MetaCyc_GHXL_4370_MONOMER, CAP2UW1_2144, CAP2UW1_3189, CAP2UW1_3463, CAP2UW1_3028, CAP2UW1_2325, CAP2UW1_2411, CAP2UW1_2653, MetaCyc_GHXL_2679_MONOMER, CAP2UW1_2388, CAP2UW1_4066, MetaCyc_GHXL_2633_MONOMER, MetaCyc_GHXL_4108_MONOMER, MetaCyc_GHXL_696_MONOMER